Predicted complex CHMP4C-DNM1L-TREML2
Organism: Homo sapiens
Complex Portal accession: CPX-24257

Components:
1. DNM1L (Dynamin-1-like protein, UniProt O00429)
2. TREML2 (Trem-like transcript 2 protein, UniProt Q5T2D2)
3. CHMP4C (Charged multivesicular body protein 4c, UniProt Q96CF2)

hu.MAP: huMAP3_00929.1
Evidence: machine learning method evidence used in automatic assertion (ECO:0008004)